Cell cycle organisation > mitosis and meiosis > meiotic recombination > meiotic crossover > RTR Holliday junction dissolution complex > topoisomerase component TOP3-alpha
Selaginella moellendorffii, MapMan bin assignment (PLAZA 5.0)

Identifier: 13.3.5.5.3.2
Parent bin: Cell cycle organisation > mitosis and meiosis > meiotic recombination > meiotic crossover > RTR Holliday junction dissolution complex

Genes assigned to this bin (1):
- SMO114G0082
